UDP-N-acetyl-alpha-D-glucosamine biosynthesis in Streptococcus periodonticum

Class: Nucleotide-sugar biosynthesis. Proteins placed by automatic annotation (unreviewed entries).

Sub-pathway: UDP-N-acetyl-alpha-D-glucosamine from N-acetyl-alpha-D-glucosamine 1-phosphate
Step 1 of 1: UDP-N-acetylglucosamine diphosphorylase (EC 2.7.7.23); glucosamine-1-phosphate N-acetyltransferase (EC 2.3.1.157). Genes: glmU (EHW89_02510, A0A3Q9F2W7)
  N-acetyl-alpha-D-glucosamine 1-phosphate + UTP + H(+) = UDP-N-acetyl-alpha-D-glucosamine + diphosphate [RHEA:13509]
  alpha-D-glucosamine 1-phosphate + acetyl-CoA = N-acetyl-alpha-D-glucosamine 1-phosphate + CoA + H(+) [RHEA:13725]
